NAD(+) biosynthesis in Fischerella thermalis JSC-11

Class: Cofactor biosynthesis. Proteins placed by automatic annotation (unreviewed entries).

Sub-pathway: iminoaspartate from L-aspartate (oxidase route)
Step 1 of 1: L-aspartate oxidase (EC 1.4.3.16). Genes: FJSC11DRAFT_1454 (G6FRF7)
  L-aspartate + O2 = iminosuccinate + H2O2 [RHEA:25876]

Sub-pathway: nicotinate D-ribonucleotide from nicotinate
Step 1 of 1: nicotinate phosphoribosyltransferase (EC 6.3.4.21). Genes: FJSC11DRAFT_3260 (G6FWL1)
  5-phospho-alpha-D-ribose 1-diphosphate + nicotinate + ATP + H2O = nicotinate beta-D-ribonucleotide + ADP + phosphate + diphosphate [RHEA:36163]

Sub-pathway: quinolinate from iminoaspartate
Step 1 of 1: quinolinate synthase (EC 2.5.1.72). Genes: nadA (FJSC11DRAFT_0310, G6FN63)
  iminosuccinate + dihydroxyacetone phosphate = quinolinate + phosphate + 2 H2O + H(+) [RHEA:25888]

Sub-pathway: nicotinate D-ribonucleotide from quinolinate
Step 1 of 1: nicotinate-nucleotide diphosphorylase (carboxylating) (EC 2.4.2.19). Genes: FJSC11DRAFT_1300 (G6FR03)
  nicotinate beta-D-ribonucleotide + CO2 + diphosphate = quinolinate + 5-phospho-alpha-D-ribose 1-diphosphate + 2 H(+) [RHEA:12733]

Sub-pathway: deamido-NAD(+) from nicotinate D-ribonucleotide
Step 1 of 1: nicotinate-nucleotide adenylyltransferase (EC 2.7.7.18). Genes: nadD (FJSC11DRAFT_3261, G6FWL2), nadD (FJSC11DRAFT_4215, G6FZB6)
  nicotinate beta-D-ribonucleotide + ATP + H(+) = deamido-NAD(+) + diphosphate [RHEA:22860]

Sub-pathway: NAD(+) from deamido-NAD(+) (L-Gln route)
Step 1 of 1: NAD(+) synthase (glutamine-hydrolyzing) (EC 6.3.5.1). Genes: nadE (FJSC11DRAFT_3263, G6FWL4)
  deamido-NAD(+) + L-glutamine + ATP + H2O = L-glutamate + AMP + diphosphate + NAD(+) + H(+) [RHEA:24384]
